Pathway: Amino sugar and nucleotide sugar metabolism - Nipponia nippon (crested ibis)
KEGG pathway nni00520
Organism: Nipponia nippon (crested ibis) (Eukaryotes > Animals > Birds > other Neoaves)
Projected from a reference pathway through KEGG orthologs, so not all of it need apply to this organism.
Class: Metabolism > Glycan biosynthesis and metabolism

UDP-GlcNAc biosynthesis, eukaryotes, Fru-6P => UDP-GlcNAc (module M00892, complete in this genome)
(1) D-Fructose 6-phosphate => D-Glucosamine 6-phosphate. L-Glutamine + D-Fructose 6-phosphate <=> L-Glutamate + D-Glucosamine 6-phosphate (R00768, EC 2.6.1.16). Catalysed by glutamine---fructose-6-phosphate transaminase (isomerizing): GFPT1 (104017590), GFPT2 (104018459).
(2) D-Glucosamine 6-phosphate => N-Acetyl-D-glucosamine 6-phosphate. Acetyl-CoA + D-Glucosamine 6-phosphate <=> CoA + N-Acetyl-D-glucosamine 6-phosphate (R02058, EC 2.3.1.4). Catalysed by glucosamine-phosphate N-acetyltransferase: GNPNAT1 (104019441).
(3) N-Acetyl-D-glucosamine 6-phosphate <=> N-Acetyl-alpha-D-glucosamine 1-phosphate (R08193, EC 5.4.2.3). Catalysed by phosphoacetylglucosamine mutase: PGM3 (104021972).
(4) N-Acetyl-alpha-D-glucosamine 1-phosphate => UDP-N-acetyl-alpha-D-glucosamine. UTP + N-Acetyl-alpha-D-glucosamine 1-phosphate <=> Diphosphate + UDP-N-acetyl-alpha-D-glucosamine (R00416, EC 2.7.7.23). Catalysed by UDP-N-acetylglucosamine/UDP-N-acetylgalactosamine diphosphorylase: UAP1 (104010458), UAP1L1 (104018391).

UDP-Glc biosynthesis, Glc => UDP-Glc (module M00549, complete in this genome)
(1) alpha-D-Glucose => alpha-D-Glucose 6-phosphate. ATP + alpha-D-Glucose <=> ADP + alpha-D-Glucose 6-phosphate (R01786, EC 2.7.1.1, 2.7.1.2). Catalysed by hexokinase: HKDC1 (104013489), HK1 (104013490), HK2 (104017587), HK3 (104018992); glucokinase: GCK (104022603).
(2) alpha-D-Glucose 6-phosphate <=> D-Glucose 1-phosphate. D-Glucose 1-phosphate <=> alpha-D-Glucose 6-phosphate (R00959, EC 5.4.2.2). Catalysed by phosphoglucomutase: PGM1 (104009250); phosphoglucomutase / phosphopentomutase: PGM2 (104009814).
(3) D-Glucose 1-phosphate <=> UDP-glucose. UTP + D-Glucose 1-phosphate <=> Diphosphate + UDP-glucose (R00289, EC 2.7.7.9). Catalysed by UTP--glucose-1-phosphate uridylyltransferase: UGP2 (104014918).

GDP-Man biosynthesis, Man => GDP-Man (module M01015, complete in this genome)
(1) D-Mannose => D-Mannose 6-phosphate. ATP + D-Mannose <=> ADP + D-Mannose 6-phosphate (R01326, EC 2.7.1.1). Catalysed by hexokinase: HKDC1, HK1, HK2, HK3.
(2) D-Mannose 6-phosphate <=> D-Mannose 1-phosphate (R01818, EC 5.4.2.8). Catalysed by phosphomannomutase: PMM1 (104021702), PMM2 (104023441).
(3) D-Mannose 1-phosphate <=> GDP-mannose. GTP + D-Mannose 1-phosphate <=> Diphosphate + GDP-mannose (R00885, EC 2.7.7.13). Catalysed by mannose-1-phosphate guanylyltransferase: GMPPA (104010051), GMPPB (104023117).

UDP-Gal biosynthesis, Gal => UDP-Gal (module M00554, complete in this genome)
(1) alpha-D-Galactose => alpha-D-Galactose 1-phosphate. ATP + alpha-D-Galactose <=> ADP + alpha-D-Galactose 1-phosphate (R01092, EC 2.7.1.6). Catalysed by galactokinase: GALK1 (104022880).
(2) alpha-D-Galactose 1-phosphate <=> UDP-alpha-D-galactose. UDP-glucose + alpha-D-Galactose 1-phosphate <=> D-Glucose 1-phosphate + UDP-alpha-D-galactose (R00955, EC 2.7.7.12). Catalysed by UDPglucose--hexose-1-phosphate uridylyltransferase: 104012758, GALT (104017600).

GDP-L-Fuc biosynthesis, L-Fuc => GDP-L-Fuc (module M01001, complete in this genome)
(1) L-Fucose => L-Fucose 1-phosphate. ATP + L-Fucose <=> ADP + L-Fucose 1-phosphate (R03161, EC 2.7.1.52). Catalysed by fucokinase: FCSK (104017497).
(2) L-Fucose 1-phosphate <=> GDP-L-fucose. GTP + L-Fucose 1-phosphate <=> Diphosphate + GDP-L-fucose (R01951, EC 2.7.7.30). Catalysed by fucose-1-phosphate guanylyltransferase: FPGT (104009312).

UDP-Xyl/L-Ara biosynthesis, UDP-Glc => UDP-Xyl => UDP-L-Ala (module M00997, partly present)
(1) UDP-glucose => UDP-glucuronate. UDP-glucose + H2O + 2 NAD+ <=> UDP-glucuronate + 2 NADH + 2 H+ (R00286, EC 1.1.1.22). Catalysed by UDPglucose 6-dehydrogenase: UGDH (104009805).
(2) UDP-glucuronate => UDP-D-xylose. UDP-glucuronate <=> UDP-D-xylose + CO2 (R01384, EC 4.1.1.35). Catalysed by UDP-glucuronate decarboxylase: UXS1 (104019354).
(3) UDP-D-xylose <=> UDP-L-arabinose. Reaction R01473. No gene is listed for this step.

Further reactions
* N-Acetyl-alpha-D-galactosamine 1-phosphate <=> UDP-N-acetyl-D-galactosamine. UTP + N-Acetyl-alpha-D-galactosamine 1-phosphate <=> Diphosphate + UDP-N-acetyl-D-galactosamine (R10183, EC 2.7.7.83). Catalysed by UDP-N-acetylglucosamine/UDP-N-acetylgalactosamine diphosphorylase: UAP1, UAP1L1.
* D-Fructose 6-phosphate <=> D-Mannose 6-phosphate. D-Mannose 6-phosphate <=> D-Fructose 6-phosphate (R00772, EC 5.3.1.8). Catalysed by mannose-6-phosphate isomerase: MPI (104016805).
* UDP-glucose <=> UDP-alpha-D-galactose (R00291, EC 5.1.3.2). Catalysed by UDP-glucose 4-epimerase: GALE (104017742).
* D-Glucosamine 6-phosphate => D-Fructose 6-phosphate. D-Glucosamine 6-phosphate + H2O <=> D-Fructose 6-phosphate + Ammonia (R00765, EC 3.5.99.6). Catalysed by glucosamine-6-phosphate deaminase: GNPDA1 (104012022), GNPDA2 (104020759).
* Chitin => N-Acetyl-D-glucosamine. Chitin + H2O <=> N-Acetyl-D-glucosamine + Chitin (R01206, EC 3.2.1.14). Catalysed by chitinase: 104013146.
* N-Acetyl-D-mannosamine => N-Acetyl-D-mannosamine 6-phosphate. ATP + N-Acetyl-D-mannosamine <=> ADP + N-Acetyl-D-mannosamine 6-phosphate (R02705, EC 2.7.1.60). Catalysed by bifunctional UDP-N-acetylglucosamine 2-epimerase / N-acetylmannosamine kinase: GNE (104014062).
* N-Acetyl-D-glucosamine 6-phosphate => D-Glucosamine 6-phosphate. N-Acetyl-D-glucosamine 6-phosphate + H2O <=> D-Glucosamine 6-phosphate + Acetate (R02059, EC 3.5.1.25). Catalysed by N-acetylglucosamine-6-phosphate deacetylase: AMDHD2 (104011281).
* D-Glucosamine => D-Glucosamine 6-phosphate. ATP + D-Glucosamine <=> ADP + D-Glucosamine 6-phosphate (R01961, EC 2.7.1.1). Catalysed by hexokinase: HKDC1, HK1, HK2, HK3.
* Chitin => Chitobiose. Chitin + H2O <=> Chitobiose + Chitin (R02334, EC 3.2.1.14). Catalysed by chitinase: 104013146.
* Chitobiose => N-Acetyl-D-glucosamine. Chitobiose + H2O <=> 2 N-Acetyl-D-glucosamine (R00022, EC 3.2.1.52). Catalysed by hexosaminidase: HEXB (104013387), HEXA (104016788).
* alpha-D-Glucose 6-phosphate <=> beta-D-Fructose 6-phosphate (R02740, EC 5.3.1.9). Catalysed by glucose-6-phosphate isomerase: GPI (104013293).
* alpha-D-Glucose 6-phosphate <=> D-Fructose 6-phosphate (R13199, EC 5.3.1.9). Catalysed by glucose-6-phosphate isomerase: GPI.
* D-Fructose => D-Fructose 6-phosphate. ATP + D-Fructose <=> ADP + D-Fructose 6-phosphate (R00760, EC 2.7.1.1). Catalysed by hexokinase: HKDC1, HK1, HK2, HK3.
* N-Acetyl-D-galactosamine => N-Acetyl-alpha-D-galactosamine 1-phosphate. N-Acetyl-D-galactosamine + ATP <=> N-Acetyl-alpha-D-galactosamine 1-phosphate + ADP (R08967, EC 2.7.1.157). Catalysed by N-acetylgalactosamine kinase: GALK2 (104017126).

Modules complete in this genome
* UDP-Glc biosynthesis, Glc => UDP-Glc (M00549)
* UDP-Gal biosynthesis, Gal => UDP-Gal (M00554)
* UDP-GlcNAc biosynthesis, eukaryotes, Fru-6P => UDP-GlcNAc (M00892)
* GDP-Man biosynthesis, Man => GDP-Man (M01015)
* GDP-L-Fuc biosynthesis, L-Fuc => GDP-L-Fuc (M01001)
* GDP-Man biosynthesis, Fru-6P => GDP-Man (M01000)
